EMBL GEMs Spirosoma montaniterrae DY10: Other Amino Acid Metabolism
Organism: Spirosoma montaniterrae DY10
3 reactions and 3 genes.
The model file names no subsystems; reactions are grouped by the subsystem or pathway that their identifiers have in BiGG, VMH, KEGG or MetaCyc, so a group may be only a fragment of its pathway.

1. Choline dehydrogenase, EC 1.1.1.1
   Choline + NAD+ -> Betaine aldehyde + H+ + NADH  (cytosol)
   Genes: WP_077133173.1

2. D amino acid oxidase, EC 1.4.3.3
   D-Alanine + H2O + O2 -> Hydrogen peroxide + Ammonium + Pyruvate  (cytosol)
   Genes: WP_077133734.1

3. G glutamyltransferase, EC 2.3.2.2
   L-Alanine + Reduced glutathione -> Cys-Gly + 5 L Glutamyl L alanine  (cytosol)
   Genes: WP_077131894.1

Genes: WP_077133173.1, WP_077133734.1, WP_077131894.1